Organism: Shewanella atlantica. Proteins placed by automatic annotation (unreviewed entries).

Other members. Genes: efp (EKG39_06555, A0A431WCY8), efp (EKG39_03980, A0A431WH64)

Pathway: polypeptide chain elongation (protein biosynthesis) in Shewanella atlantica.
